Organism: Dinghuibacter silviterrae. Proteins placed by automatic annotation (unreviewed entries).

Sub-pathway: glutaryl-CoA from L-lysine
Step 6 of 6: dihydrolipoyllysine-residue succinyltransferase (EC 2.3.1.61). Genes: EDB95_1607 (A0A4R8DQZ6)
  N(6)-[(R)-dihydrolipoyl]-L-lysyl-[protein] + succinyl-CoA = N(6)-[(R)-S(8)-succinyldihydrolipoyl]-L-lysyl-[protein] + CoA [RHEA:15213]

Pathway: L-lysine degradation via saccharopine pathway (amino-acid degradation) in Dinghuibacter silviterrae.
